Glycolate biosynthesis in Chitinibacter bivalviorum

Class: Organic acid metabolism. Proteins placed by automatic annotation (unreviewed entries).

Sub-pathway: glycolate from 2-phosphoglycolate
Step 1 of 1: phosphoglycolate phosphatase (EC 3.1.3.18). Genes: HQ393_06345 (A0A7H9BIU8)
  2-phosphoglycolate + H2O = glycolate + phosphate [RHEA:14369]
